Pathway: Streptomycin biosynthesis - Candidatus Pelagibacter sp. IMCC9063
KEGG pathway pel00521
Organism: Candidatus Pelagibacter sp. IMCC9063 (Prokaryotes > Bacteria > Alphaproteobacteria > Pelagibacter)
Derived from the reference map by orthology, which does not show that the pathway is active here.
Class: Metabolism > Biosynthesis of other secondary metabolites

Reactions
D-Glucose 1-phosphate <=> D-Glucose 6-phosphate (R08639, EC 5.4.2.2). Catalysed by phosphomannomutase / phosphoglucomutase: SAR11G3_01287.
1D-myo-Inositol 3-phosphate => myo-Inositol. 1D-myo-Inositol 3-phosphate + H2O <=> myo-Inositol + Orthophosphate (R01187, EC 3.1.3.25). Catalysed by myo-inositol-1(or 4)-monophosphatase: SAR11G3_01436.
